A KEGG organism pathway
Organism: Arcticibacterium luteifluviistationis (Prokaryotes > Bacteria > Bacteroidota > Arcticibacterium)
The steps and any description are KEGG's general ones. This genome's genes are matched to them by orthology.

[Reactions]
- L-Aspartate => 4-Phospho-L-aspartate. ATP + L-Aspartate <=> ADP + 4-Phospho-L-aspartate (R00480, EC 2.7.2.4). Catalysed by aspartate kinase: DJ013_16725; bifunctional aspartokinase / homoserine dehydrogenase 1: DJ013_08560.
- Sulfate => Adenylyl sulfate. ATP + Sulfate <=> Diphosphate + Adenylyl sulfate (R00529, EC 2.7.7.4). Catalysed by sulfate adenylyltransferase subunit 1: DJ013_10620; sulfate adenylyltransferase subunit 2: DJ013_10625.
- Pyruvate + L-Aspartate 4-semialdehyde => (2S,4S)-4-Hydroxy-2,3,4,5-tetrahydrodipicolinate. L-Aspartate 4-semialdehyde + Pyruvate <=> (2S,4S)-4-Hydroxy-2,3,4,5-tetrahydrodipicolinate + H2O (R10147, EC 4.3.3.7). Catalysed by 4-hydroxy-tetrahydrodipicolinate synthase: DJ013_08585.
- (2S,4S)-4-Hydroxy-2,3,4,5-tetrahydrodipicolinate => 2,3,4,5-Tetrahydrodipicolinate. 2,3,4,5-Tetrahydrodipicolinate + NAD+ + H2O <=> (2S,4S)-4-Hydroxy-2,3,4,5-tetrahydrodipicolinate + NADH + H+ (R04198, EC 1.17.1.8). Catalysed by 4-hydroxy-tetrahydrodipicolinate reductase: dapB (DJ013_03660).
- (2S,4S)-4-Hydroxy-2,3,4,5-tetrahydrodipicolinate => 2,3,4,5-Tetrahydrodipicolinate. 2,3,4,5-Tetrahydrodipicolinate + NADP+ + H2O <=> (2S,4S)-4-Hydroxy-2,3,4,5-tetrahydrodipicolinate + NADPH + H+ (R04199, EC 1.17.1.8). Catalysed by 4-hydroxy-tetrahydrodipicolinate reductase: dapB.

[Other genes on the map]
- DJ013_16750: aspartate-semialdehyde dehydrogenase [K00133; EC 1.2.1.11]

The pathway described above: Monobactam biosynthesis - Arcticibacterium luteifluviistationis
KEGG pathway als00261
Class: Metabolism > Biosynthesis of other secondary metabolites
